# Enzyme classification > EC_1 oxidoreductases > EC_1.10 oxidoreductase acting on diphenol or related substance as donor

Organism: Capsicum annuum
Source: MapMan bin assignment (PLAZA 5.0)

Genes assigned to this bin (48):
CAN.G198.32, CAN.G1235.29, CAN.G470.13, CAN.G459.24, CAN.G1834.15, CAN.G358.67, CAN.G836.47, CAN.G1010.13, CAN.G1129.20, CAN.G203.16, CAN.G671.1, CAN.G1010.11, CAN.G686.5, CAN.G311.93, CAN.G120.8, CAN.G313.9, CAN.G1177.15, CAN.G1217.19, CAN.G229.6, CAN.G360.4, CAN.G401.2, CAN.G358.66, CAN.G203.11, CAN.G1010.12, CAN.G1014.6,
CAN.G203.17, CAN.G203.10, CAN.G836.48, CAN.G18.1, CAN.G694.44, CAN.G792.18, CAN.G229.5, CAN.G1095.21, CAN.G792.17, CAN.G784.11, CAN.G198.31, CAN.G1061.20, CAN.G1334.9, CAN.G48.5, CAN.G686.4, CAN.G917.4, CAN.G96.9, CAN.G1177.17, CAN.G208.4, CAN.G1054.23, CAN.G784.12, CAN.G1177.16, CAN.G203.19

Identifier: 50.1.10
Parent bin: Enzyme classification > EC_1 oxidoreductases
